superpathway of aspartate and asparagine biosynthesis

Organism: Volvox carteri
Source: VcarteriCyc enzyme list, placed on PMN pathways by enzyme name (computationally predicted pathway/genome database)

Reactions in order:
[L-aspartate biosynthesis]
1. oxaloacetate + L-glutamate <=> L-aspartate + 2-oxoglutarate (EC 2.6.1.1; ASPAMINOTRANS-RXN)
   enzyme: aspartate transaminase, encoded by Vocar.0012s0085, Vocar.0001s1505, Vocar.0002s0199, Vocar.0033s0131
[L-asparagine biosynthesis I]
2. ATP + L-aspartate + L-glutamine + H2O => AMP + diphosphate + L-asparagine + L-glutamate + H+ (EC 6.3.5.4; ASNSYNB-RXN)
   enzyme: L-aspartate:L-glutamine amido-ligase (AMP-forming), encoded by Vocar.0005s0347, Vocar.0001s1255, Vocar.0013s0043, Vocar.0056s0004, Vocar.0018s0161
[L-asparagine degradation I]
3. L-asparagine + H2O => L-aspartate + ammonium (EC 3.5.1.38, 3.5.1.1; ASPARAGHYD-RXN; location: periplasm (sensu Gram-negative Bacteria), cytosol)
   enzyme: asparaginase, encoded by Vocar.0048s0031, Vocar.0001s0144, Vocar.0008s0072

Genes (12): Vocar.0012s0085, Vocar.0001s1505, Vocar.0002s0199, Vocar.0033s0131, Vocar.0005s0347, Vocar.0001s1255, Vocar.0013s0043, Vocar.0056s0004, Vocar.0018s0161, Vocar.0048s0031, Vocar.0001s0144, Vocar.0008s0072

Identifier: ASPASN-ARA-PWY
Synonyms: interconversion of aspartate and asparagine
Pathway class: Amino Acid Biosynthesis
Sub-pathways: L-asparagine biosynthesis I; L-aspartate biosynthesis
Evidence in the reference record: experimental
References: PMID 12068109, 9881155
